Organism: Actinosynnema mirum DSM 43827, genome GCF_000023245.1 (Actinomycetota); 10 of 12 orthologous groups of one pathway present.

- ModA, ABC-type molybdate transport system, periplasmic component (COG0725): AMIR_RS09765 (WP_015800787.1, 264 aa)
- ModB, ABC-type molybdate transport system, permease component (COG4149): AMIR_RS09760 (WP_015800786.1, 259 aa)
- MoaA, GTP 3',8-cyclase MoaA (COG2896; EC 4.1.99.22): AMIR_RS02375 (WP_049796728.1, 351 aa)
  GTP + AH2 + S-adenosyl-L-methionine = (8S)-3',8-cyclo-7,8-dihydroguanosine 5'-triphosphate + 5'-deoxyadenosine + L-methionine + A + H(+)
- MoaC, Molybdenum cofactor biosynthesis enzyme MoaC (COG0315; EC 4.6.1.17): AMIR_RS02350 (WP_012783096.1, 157 aa)
  (8S)-3',8-cyclo-7,8-dihydroguanosine 5'-triphosphate = cyclic pyranopterin phosphate + diphosphate
- MoaE, Molybdopterin synthase catalytic subunit MoaE (COG0314; EC 2.8.1.12): AMIR_RS02360 (WP_012783098.1, 141 aa)
  2 [molybdopterin-synthase sulfur-carrier protein]-C-terminal-Gly-aminoethanethioate + cyclic pyranopterin phosphate + H2O = molybdopterin + 2 [molybdopterin-synthase sulfur-carrier protein]-C-terminal Gly-Gly + 2 H(+)
- MoaD, Molybdopterin synthase sulfur carrier subunit MoaD (COG1977; EC 2.8.1.12): AMIR_RS02370 (WP_012783100.1, 87 aa), AMIR_RS05065 (WP_012783628.1, 90 aa)
  2 [molybdopterin-synthase sulfur-carrier protein]-C-terminal-Gly-aminoethanethioate + cyclic pyranopterin phosphate + H2O = molybdopterin + 2 [molybdopterin-synthase sulfur-carrier protein]-C-terminal Gly-Gly + 2 H(+)
- MobA, Molybdopterin-guanine dinucleotide biosynthesis protein A (COG0746; EC 2.7.7.77): AMIR_RS10750 (WP_015800977.1, 182 aa)
  Mo-molybdopterin + GTP + H(+) = Mo-molybdopterin guanine dinucleotide + diphosphate
- ThiF, Molybdopterin biosynthesis adenylyltransferase (COG0476; EC 2.7.7.80): AMIR_RS04170 (WP_012783456.1, 390 aa)
  [molybdopterin-synthase sulfur-carrier protein]-C-terminal Gly-Gly + ATP + H(+) = [molybdopterin-synthase sulfur-carrier protein]-C-terminal Gly-Gly-AMP + diphosphate
- MoeA, Molybdopterin Mo-transferase (COG0303; EC 2.10.1.1): AMIR_RS02210 (WP_012783068.1, 401 aa), AMIR_RS03150 (WP_012783254.1, 407 aa)
  adenylyl-molybdopterin + molybdate = Mo-molybdopterin + AMP + H(+)
- MoaB, Molybdopterin adenylyltransferase MoaB/MogA (COG0521; EC 2.7.7.75): AMIR_RS02355 (WP_012783097.1, 160 aa), AMIR_RS03120 (WP_012783247.1, 166 aa)
  molybdopterin + ATP + H(+) = adenylyl-molybdopterin + diphosphate
Not found in this genome: ModC (COG4148), MobB (COG1763)

Pathway or system: Molybdopterin biosynthesis.
